LPS lipid A biosynthesis in Lacipirellula limnantheis

Class: Bacterial outer membrane biogenesis. Proteins placed by automatic annotation (unreviewed entries).

Member: UDP-3-O-(3-hydroxymyristoyl)glucosamine N-acyltransferase (EC 2.3.1.191). Genes: lpxD (I41_11940, A0A517TUH6)
  a UDP-3-O-[(3R)-3-hydroxyacyl]-alpha-D-glucosamine + a (3R)-hydroxyacyl-[ACP] = a UDP-2-N,3-O-bis[(3R)-3-hydroxyacyl]-alpha-D-glucosamine + holo-[ACP] + H(+) [RHEA:53836]
